# Vesicle trafficking > endocytic trafficking > clathrin-independent machinery

Organism: Chenopodium quinoa
Source: MapMan bin assignment (MapMan store resource 546)

Vesicle trafficking > endocytic trafficking > clathrin-independent machinery > adapter protein (Flotillin) (11):
- aur62011539-ra
- aur62012441-ra
- aur62007277-ra
- aur62016600-ra
- aur62011456-ra
- aur62012440-ra
- aur62031565-ra
- aur62007275-ra
- aur62031564-ra
- aur62016358-ra
- aur62036325-ra

Identifier: 22.3.4
Parent bin: Vesicle trafficking > endocytic trafficking
Child terms with annotated genes: Vesicle trafficking > endocytic trafficking > clathrin-independent machinery > adapter protein (Flotillin) (11)
